A KEGG organism pathway
Organism: Legionella geestiana (Prokaryotes > Bacteria > other Gammaproteobacteria > Legionella)
The steps and any description are KEGG's general ones. This genome's genes are matched to them by orthology.

## Genes
- E4T54_10610: hypothetical protein [K12340]
- E4T54_01870: type II protein secretion LspD [K02453]
- gspF (E4T54_00290): type II secretion system protein GspF [K02455]
- gspG (E4T54_00285): type II secretion system protein GspG [K02456]
- gspH (E4T54_00280): type II secretion system protein GspH [K02457]
- gspI (E4T54_00275): type II secretion system protein GspI [K02458]
- gspJ (E4T54_00270): type II secretion system protein GspJ [K02459]
- E4T54_00265: general secretion pathway protein GspK [K02460]
- E4T54_10985: hypothetical protein [K02461]
- E4T54_10980: hypothetical protein [K02462]
- gspE (E4T54_01875): type II secretion system protein GspE [K02454; EC 7.4.2.8]
- secD (E4T54_11045): protein translocase subunit SecD [K03072]
- secF (E4T54_11050): protein translocase subunit SecF [K03074]
- secE (E4T54_07445): preprotein translocase subunit SecE [K03073]
- secG (E4T54_04765): preprotein translocase subunit SecG [K03075]
- secY (E4T54_07610): preprotein translocase subunit SecY [K03076]
- yajC (E4T54_11040): preprotein translocase subunit YajC [K03210]
- yidC (E4T54_05955): membrane protein insertase YidC [K03217]
- secA (E4T54_00100): preprotein translocase subunit SecA [K03070; EC 7.4.2.8]
- ftsY (E4T54_07300): signal recognition particle-docking protein FtsY [K03110]
- secB (E4T54_03505): protein-export chaperone SecB [K03071]
- E4T54_08285: signal recognition particle protein [K03106; EC 3.6.5.4]
- tatA (E4T54_06285): twin-arginine translocase TatA/TatE family subunit [K03116]
- tatC (E4T54_05615): twin-arginine translocase subunit TatC [K03118]
- E4T54_08030: DotU family type IV/VI secretion system protein [K11892]

Name of this pathway: Bacterial secretion system - Legionella geestiana
KEGG pathway lgt03070
Class: Environmental Information Processing > Membrane transport
